germacrene biosynthesis

Organism: Oryza sativa japonica
Source: OryzaCyc PMN 17 (computationally predicted pathway/genome database)

Identifier: PWY-5733
Pathway class: Sesquiterpenoid Biosynthesis
Linked pathways: (2E,6E)-farnesyl pyrophosphate -> trans, trans-farnesyl pyrophosphate biosynthesis

Steps:
1. (2E,6E)-farnesyl pyrophosphate => (+)-germacrene A + pyrophosphate (EC 4.2.3.23; RXN-11527)
   no enzyme is linked to this step in the database
2. (2E,6E)-farnesyl pyrophosphate => (+)-germacrene D + pyrophosphate (EC 4.2.3.77; RXN-8939)
   enzyme: (+)-germacrene D synthase, encoded by Os04g0345400, Os03g0347900
3. (2E,6E)-farnesyl pyrophosphate => (-)-germacrene D + pyrophosphate (EC 4.2.3.75; RXN-8562)
   no enzyme is linked to this step in the database
4. (2E,6E)-farnesyl pyrophosphate => germacrene C + pyrophosphate (EC 4.2.3.60; RXN-8561)
   no enzyme is linked to this step in the database
5. (2E,6E)-farnesyl pyrophosphate => (E,E)-germacrene B + pyrophosphate (EC 4.2.3.71; RXN-8553)
   no enzyme is linked to this step in the database

Genes (2): Os04g0345400, Os03g0347900
